A KEGG organism pathway
Organism: Brucepastera parasyntrophica (Prokaryotes > Bacteria > Spirochaetota > Brucepastera)
Derived from the reference map by orthology, which does not show that the pathway is active here.

Interactions and regulation (reference wiring, genes placed by orthology)
- bla inhibits beta-Lactam antibiotics.
- beta-Lactam antibiotics inhibits K7I13_13435 [mrcA], mrdA and K7I13_13165 [ftsI].
- beta-Lactam antibiotics indirectly activates K7I13_12930 [oppA].
- K7I13_12930 [oppA] indirectly activates K7I13_11910 [nagZ].

Genes
- K7I13_11910: glycoside hydrolase family 3 protein [K01207; EC 3.2.1.52]
- K7I13_12930: peptide ABC transporter substrate-binding protein [K15580]
- bla (K7I13_07055): class A beta-lactamase, subclass A2 [K17836; EC 3.5.2.6]
- K7I13_13435: PBP1A family penicillin-binding protein [K05366; EC 2.4.99.28, 3.4.16.4]
- mrdA (K7I13_01250): penicillin-binding protein 2 [K05515; EC 3.4.16.4]
- K7I13_13165: transpeptidase family protein [K03587; EC 3.4.16.4]

Name of this pathway: beta-Lactam resistance - Brucepastera parasyntrophica
KEGG pathway bpaa01501
Class: Human Diseases > Drug resistance: antimicrobial

The beta-lactam antibiotics are the most widely used group of antibiotics, which exert their effect by interfering with the structural crosslinking of peptidoglycans in bacterial cell walls. Over the past decades, a rapid increase in the number of beta-lactam-resistant clinical isolates is observed. Bacterial resistance to beta-lactam antibiotics can be achieved by any of the following strategies: producing inactivating enzymes called beta-lactamases, altering the beta-lactam targets of penicillin-binding proteins (PBPs), reducing transport of beta-lactams into the periplasmic space via changes in porins, and using the mechanisms for exclusion of beta-lactams by way of efflux pumps. Resistance may result from intrinsic properties of organisms, through gene mutations, and through plasmid- and transposon-specified genes.
